Amino acid metabolism > biosynthesis > shikimate family > tryptophan
Chara braunii, MapMan bin assignment (PLAZA 5.0)

Identifier: 4.1.5.3
Parent bin: Amino acid metabolism > biosynthesis > shikimate family
Child terms with annotated genes: Amino acid metabolism > biosynthesis > shikimate family > tryptophan > anthranilate synthase heterodimer (2); Amino acid metabolism > biosynthesis > shikimate family > tryptophan > phosphoribosyanthranilate isomerase (1); Amino acid metabolism > biosynthesis > shikimate family > tryptophan > indole-3-glycerol phosphate synthase (1); Amino acid metabolism > biosynthesis > shikimate family > tryptophan > tryptophan synthase heterodimer (1)

Amino acid metabolism > biosynthesis > shikimate family > tryptophan > anthranilate synthase heterodimer (2):
CBR_g2786, CBR_g6337

Amino acid metabolism > biosynthesis > shikimate family > tryptophan > phosphoribosyanthranilate isomerase (1):
CBR_g37169

Amino acid metabolism > biosynthesis > shikimate family > tryptophan > indole-3-glycerol phosphate synthase (1):
CBR_g10789

Amino acid metabolism > biosynthesis > shikimate family > tryptophan > tryptophan synthase heterodimer (1):
CBR_g49999
